Pathway: Flagellar assembly - Halomonas elongata
KEGG pathway hel02040
Organism: Halomonas elongata (Prokaryotes > Bacteria > other Gammaproteobacteria > Halomonas)
Projected from a reference pathway through KEGG orthologs, so not all of it need apply to this organism.
Class: Cellular Processes > Cell motility

Genes
- fliE (HELO_4358): flagellar hook-basal body complex protein FliE [K02408]
- fliF (HELO_4359): flagellar M-ring protein FliF [K02409]
- fliG (HELO_4360): flagellar motor switch protein FliG [K02410]
- fliH (HELO_4361): flagellar assembly protein FliH [K02411]
- fliI (HELO_4362): flagellar protein export ATPase FliI [K02412; EC 7.4.2.8]
- fliJ (HELO_4363): flagellar protein FliJ [K02413]
- fliK (HELO_4364): flagellar hook-length control protein FliK [K02414]
- fliL (HELO_4365): flagellar basal body-associated protein FliL [K02415]
- fliM (HELO_4366): flagellar motor switch protein FliM [K02416]
- fliN (HELO_4366A): flagellar motor switch protein FliN [K02417]
- fliO (HELO_4367): flagellar protein FliO [K02418]
- fliP (HELO_4368): flagellar biosynthetic protein FliP [K02419]
- fliQ (HELO_4369): flagellar biosynthetic protein FliQ [K02420]
- fliR (HELO_4370): flagellar biosynthetic protein FliR [K02421]
- flhE (HELO_4332): flagellar protein FlhE [K03516]
- flhA (HELO_4333): flagellar biosynthetic protein FlhA [K02400]
- flhB (HELO_4334): flagellar biosynthetic protein FlhB [K02401]
- flgA (HELO_4382): flagella basal body P-ring formation protein FlgA [K02386]
- flgB (HELO_4381): flagellar basal body rod protein FlgB [K02387]
- flgC (HELO_4380): flagellar basal-body rod protein FlgC [K02388]
- flgD (HELO_4379): basal-body rod modification protein FlgD [K02389]
- flgE (HELO_4378): flagellar hook protein FlgE [K02390]
- flgF (HELO_4377): flagellar basal-body rod protein FlgF [K02391]
- flgG (HELO_4376): flagellar basal-body rod protein FlgG [K02392]
- flgH (HELO_4375): flagellar L-ring protein FlgH [K02393]
- flgI (HELO_4374): flagellar basal body P-ring protein FlgI [K02394]
- flgJ (HELO_4373): peptidoglycan hydrolase FlgJ [K02395]
- flgK (HELO_4372): flagellar hook-associated protein FlgK [K02396]
- flgL (HELO_4371): flagellar hook-associated protein FlgL [K02397]
- fliC1 (HELO_4352): flagellin [K02406]
- fliC2 (HELO_4353): flagellin [K02406]
- fliD2 (HELO_4354): flagellar capping protein FliD [K02407]
- fliD1 (HELO_4355): flagellar capping protein FliD [K02407]
- fliS (HELO_4349): flagellar protein FliS [K02422]
- fliT (HELO_4348): flagellar protein FliT [K02423]
- motA (HELO_4344): flagellar motor protein MotA [K02556]
- motB (HELO_4343): flagellar motor protein MotB [K02557]
- flgM (HELO_4382A): flagellin synthesis regulator FlgM [K02398]
- flgN (HELO_4383): flagella synthesis protein FlgN [K02399]
- rpoD (HELO_3471): RNA polymerase sigma-70 factor [K03086]
- flhD (HELO_4345A): flagellar transcription regulator FlhD [K02403]
- flhC (HELO_4345): flagellar transcription regulator FlhC [K02402]
- rpoN (HELO_1923): RNA polymerase sigma-54 factor [K03092]
- fliA (HELO_4331): RNA polymerase sigma factor FliA [K02405]
